Organism: Companilactobacillus alimentarius DSM 20249. Proteins placed by automatic annotation (unreviewed entries).

Sub-pathway: L-cysteine from L-serine
Step 1 of 2: serine O-acetyltransferase (EC 2.3.1.30). Genes: LA20249_05495 (A0A2K9HIR5)
  L-serine + acetyl-CoA = O-acetyl-L-serine + CoA [RHEA:24560]
Step 2 of 2: cysteine synthase (EC 2.5.1.47). Genes: LA20249_05500 (A0A2K9HIY7)
  O-acetyl-L-serine + hydrogen sulfide = L-cysteine + acetate [RHEA:14829]

Pathway: L-cysteine biosynthesis (amino-acid biosynthesis) in Companilactobacillus alimentarius DSM 20249.
